FoF1-type ATP synthase in Zhaonella formicivorans K32

Genome GCF_004353525.1 (Clostridia); 9 of 12 orthologous groups present.

- AtpA, FoF1-type ATP synthase, alpha subunit (COG0056; EC 7.1.2.2): EYS13_RS11270 (WP_227762534.1, 502 aa)
- AtpD, FoF1-type ATP synthase, beta subunit (COG0055; EC 7.1.2.2): EYS13_RS11260 (WP_227762530.1, 469 aa)
- AtpG, FoF1-type ATP synthase, gamma subunit (COG0224; EC 7.1.2.2): EYS13_RS11265 (WP_227762532.1, 284 aa)
- AtpH, FoF1-type ATP synthase, delta subunit (COG0712; EC 7.1.2.2): EYS13_RS11275 (WP_227762536.1, 178 aa)
- AtpC, FoF1-type ATP synthase, epsilon subunit (COG0355; EC 7.1.2.2): EYS13_RS11255 (WP_227762528.1, 132 aa)
- AtpB, FoF1-type ATP synthase, membrane subunit a (COG0356; EC 7.1.2.2): EYS13_RS11290 (WP_227762544.1, 229 aa)
- AtpF, FoF1-type ATP synthase, membrane subunit b or b' (COG0711; EC 7.1.2.2): EYS13_RS11280 (WP_227762538.1, 167 aa)
- AtpE, FoF1-type ATP synthase, membrane subunit c/Archaeal/vacuolar-type H+-ATPase, subunit K (COG0636; EC 7.1.2.2): EYS13_RS11285 (WP_227762541.1, 72 aa)
- AtpZ, FoF1-type ATP synthase AtpZ/Atp1/AtpQ subunit, putative Ca2+/Mg2+ transporter (COG5336; EC 7.1.2.2): EYS13_RS11300 (WP_227762547.1, 98 aa)
Not found in this genome: AtpI (COG3312), Atp1 (COG5756), AtpR (COG5757)
